Pathway: Pyruvate metabolism - Candidatus Kinetoplastidibacterium kentomonadis
KEGG pathway kso00620
Organism: Candidatus Kinetoplastidibacterium kentomonadis (Prokaryotes > Bacteria > Betaproteobacteria > Kinetoplastidibacterium)
Derived from the reference map by orthology, which does not show that the pathway is active here.
Class: Metabolism > Carbohydrate metabolism

[Pyruvate oxidation, pyruvate => acetyl-CoA (module M00307, complete in this genome)]
Step 1: Pyruvate + Thiamin diphosphate => 2-(alpha-Hydroxyethyl)thiamine diphosphate. Pyruvate + Thiamin diphosphate <=> 2-(alpha-Hydroxyethyl)thiamine diphosphate + CO2 (R00014, EC 1.2.4.1). Catalysed by pyruvate dehydrogenase E1 component: aceE (CKSOR_00283).
Step 2: 2-(alpha-Hydroxyethyl)thiamine diphosphate + Enzyme N6-(lipoyl)lysine <=> [Dihydrolipoyllysine-residue acetyltransferase] S-acetyldihydrolipoyllysine + Thiamin diphosphate (R03270, EC 1.2.4.1). Catalysed by pyruvate dehydrogenase E1 component: aceE.
Step 3: [Dihydrolipoyllysine-residue acetyltransferase] S-acetyldihydrolipoyllysine <=> Acetyl-CoA + Enzyme N6-(dihydrolipoyl)lysine. Acetyl-CoA + Enzyme N6-(dihydrolipoyl)lysine <=> CoA + [Dihydrolipoyllysine-residue acetyltransferase] S-acetyldihydrolipoyllysine (R02569, EC 2.3.1.12). Catalysed by pyruvate dehydrogenase E2 component (dihydrolipoyllysine-residue acetyltransferase): aceF (CKSOR_00284).
- Alternative to steps 1-3: Pyruvate => Acetyl-CoA. Pyruvate + CoA + NAD+ <=> Acetyl-CoA + CO2 + NADH + H+ (R00209, EC 1.2.1.104). Catalysed by pyruvate dehydrogenase E1 component: aceE; dihydrolipoyl dehydrogenase: lpdA (CKSOR_00285), lpd (CKSOR_00424); pyruvate dehydrogenase E2 component (dihydrolipoyllysine-residue acetyltransferase): aceF.
Step 4: Enzyme N6-(dihydrolipoyl)lysine <=> Enzyme N6-(lipoyl)lysine. Enzyme N6-(dihydrolipoyl)lysine + NAD+ <=> Enzyme N6-(lipoyl)lysine + NADH + H+ (R07618, EC 1.8.1.4). Catalysed by dihydrolipoyl dehydrogenase: lpdA, lpd.

[Further reactions]
- (S)-Malate <=> Pyruvate + CO2. (S)-Malate + NADP+ <=> Pyruvate + CO2 + NADPH + H+ (R00216, EC 1.1.1.40). Catalysed by malate dehydrogenase (oxaloacetate-decarboxylating)(NADP+): maeB (CKSOR_00427).
- Oxaloacetate <=> (S)-Malate. (S)-Malate + NAD+ <=> Oxaloacetate + NADH + H+ (R00342, EC 1.1.1.37). Catalysed by malate dehydrogenase: mdh (CKSOR_00428).
- Pyruvate <=> Phosphoenolpyruvate. ATP + Pyruvate + H2O <=> AMP + Phosphoenolpyruvate + Orthophosphate (R00199, EC 2.7.9.2). Catalysed by pyruvate, water dikinase: ppsA (CKSOR_00315).
- Acetyl-CoA => Malonyl-CoA. ATP + Acetyl-CoA + HCO3- <=> ADP + Orthophosphate + Malonyl-CoA (R00742, EC 6.4.1.2). Catalysed by acetyl-CoA carboxylase carboxyl transferase subunit alpha: accA (CKSOR_00166); acetyl-CoA carboxylase carboxyl transferase subunit beta: accD (CKSOR_00452).
- Acetyl-CoA => alpha-Isopropylmalate. alpha-Isopropylmalate + CoA <=> Acetyl-CoA + 3-Methyl-2-oxobutanoic acid + H2O (R01213, EC 2.3.3.13). Catalysed by 2-isopropylmalate synthase: leuA (CKSOR_00009).
- (R)-S-Lactoylglutathione => (R)-Lactate. (R)-S-Lactoylglutathione + H2O <=> Glutathione + (R)-Lactate (R01736, EC 3.1.2.6). Catalysed by hydroxyacylglutathione hydrolase: gloB (CKSOR_00578).

[Compounds on the reference map, across all species]
Pyruvate; Acetyl-CoA; Acetate; Oxaloacetate; Succinate; Formate; Thiamin diphosphate; Phosphoenolpyruvate; Malonyl-CoA; Acetaldehyde; Fumarate; (S)-Malate; (S)-Lactate; Acetyl phosphate; (R)-Lactate; Acetoacetyl-CoA; (S)-Lactaldehyde; Ethanol; Methylglyoxal; (R)-Lactaldehyde; (R)-2-Hydroxybutane-1,2,4-tricarboxylate; (R)-2-Ethylmalate; alpha-Isopropylmalate; Acetylenedicarboxylate; (R)-S-Lactoylglutathione; 2-Hydroxyethylenedicarboxylate; 2-(alpha-Hydroxyethyl)thiamine diphosphate; Acetyl adenylate; 2-Propylmalate; Enzyme N6-(lipoyl)lysine; Enzyme N6-(dihydrolipoyl)lysine; [Dihydrolipoyllysine-residue acetyltransferase] S-acetyldihydrolipoyllysine

[Modules complete in this genome]
- Pyruvate oxidation, pyruvate => acetyl-CoA (M00307)

[Related pathways]
- Glycolysis / Gluconeogenesis; Citrate cycle (TCA cycle); Fatty acid biosynthesis; Alanine, aspartate and glutamate metabolism; Glycine, serine and threonine metabolism; Valine, leucine and isoleucine biosynthesis; Lysine biosynthesis; Glyoxylate and dicarboxylate metabolism; Propanoate metabolism; Nicotinate and nicotinamide metabolism
